UDP-alpha-D-xylose biosynthesis in Streptomyces mangrovi

Class: Nucleotide-sugar biosynthesis. Proteins placed by automatic annotation (unreviewed entries).

Other members. Genes: SAMN05192584_10788 (A0A1I4ASG6)
